DNA Replication

Organism: Saccharomyces cerevisiae
Source: Reactome R-SCE-69306; GO: DNA-templated DNA replication (GO:0006261)

Inferred computationally, by protein orthology, from the curated human pathway; names of forms and residue numbers follow that pathway's proteins.

Evidence (PubMed): 1536007, 12045100, 10966477, 11257218, 8223461, 1579437

Contains the pathways:
- DNA Replication Pre-Initiation
- Synthesis of DNA

Members (sub-pathways included) (41): CDC28, CDC45, CDC6, CDC7, CDC9, DBF4, DLS1, DPB2, DPB3, DPB4, MCM10, MCM2, MCM3, MCM4, MCM5, MCM6, MCM7, ORC1, ORC2, ORC3, ORC4, ORC5, POL1, POL12, POL2, POL3, POL30, POL31, PRI1, PRI2, PSF1, PSF2, PSF3, RAD27, RFA2, RFC1, RFC2, RFC3, RFC4, RFC5, SLD5